L-arginine biosynthesis in Lentilactobacillus parabuchneri

Class: Amino-acid biosynthesis. Proteins placed by automatic annotation (unreviewed entries).

Sub-pathway: N(2)-acetyl-L-ornithine from L-glutamate
Step 1 of 4: amino-acid N-acetyltransferase (EC 2.3.1.1); glutamate N-acetyltransferase (EC 2.3.1.35). Genes: argJ (FAM23169_01598, A0A1X1FDZ7)
  L-glutamate + acetyl-CoA = N-acetyl-L-glutamate + CoA + H(+) [RHEA:24292]
  N(2)-acetyl-L-ornithine + L-glutamate = N-acetyl-L-glutamate + L-ornithine [RHEA:15349]
Step 2 of 4: acetylglutamate kinase (EC 2.7.2.8). Genes: argB (FAM23169_01599, A0A1X1FDX1)
  N-acetyl-L-glutamate + ATP = N-acetyl-L-glutamyl 5-phosphate + ADP [RHEA:14629]
Step 3 of 4: N-acetyl-gamma-glutamyl-phosphate reductase (EC 1.2.1.38). Genes: argC (FAM23169_01597, A0A1X1FDY6)
  N-acetyl-L-glutamate 5-semialdehyde + phosphate + NADP(+) = N-acetyl-L-glutamyl 5-phosphate + NADPH + H(+) [RHEA:21588]

Sub-pathway: carbamoyl phosphate from bicarbonate
Step 1 of 1: carbamoyl-phosphate synthase (glutamine-hydrolyzing) (EC 6.3.5.5). Genes: carA (FAM23169_02343, A0A1X1FC28), carA (FAM23169_00664, A0A1X1FGJ6)
  hydrogencarbonate + L-glutamine + 2 ATP + H2O = carbamoyl phosphate + L-glutamate + 2 ADP + phosphate + 2 H(+) [RHEA:18633]
  L-glutamine + H2O = L-glutamate + NH4(+) [RHEA:15889]

Sub-pathway: L-arginine from L-ornithine and carbamoyl phosphate
Step 2 of 3: argininosuccinate synthase (EC 6.3.4.5). Genes: argG (FAM23169_00147, A0A1X1FHS4)
  L-citrulline + L-aspartate + ATP = 2-(N(omega)-L-arginino)succinate + AMP + diphosphate + H(+) [RHEA:10932]
Step 3 of 3: argininosuccinate lyase (EC 4.3.2.1). Genes: argH (FAM23169_00146, A0A1X1FI75)
  2-(N(omega)-L-arginino)succinate = fumarate + L-arginine [RHEA:24020]

Not placed at a step:
Other members. Genes: argR (FAM23169_02287, A0A1X1FBI5), argR (FAM23169_00460, A0A1X1FGZ5)
